S100B
Organism: Ovis aries

Receptors in cell-cell communication lists:
AGER: listed by ConnectomeDB2025; inferred from the human pair; PMID 23729438, 25945582
ALCAM: listed by ConnectomeDB2025; inferred from the human pair; PMID 23729438